Organism: Aureococcus anophagefferens. Proteins placed by automatic annotation (unreviewed entries).

Sub-pathway: chorismate from D-erythrose 4-phosphate and phosphoenolpyruvate
Step 1 of 7: 3-deoxy-7-phosphoheptulonate synthase (EC 2.5.1.54). Genes: AURANDRAFT_36370 (F0XZN4)
  D-erythrose 4-phosphate + phosphoenolpyruvate + H2O = 7-phospho-2-dehydro-3-deoxy-D-arabino-heptonate + phosphate [RHEA:14717]
Step 5 of 7: shikimate kinase (EC 2.7.1.71). Genes: AURANDRAFT_6341 (F0YF21)
  shikimate + ATP = 3-phosphoshikimate + ADP + H(+) [RHEA:13121]
Step 6 of 7: 3-phosphoshikimate 1-carboxyvinyltransferase (EC 2.5.1.19). Genes: AURANDRAFT_19755 (F0XZ04)
  3-phosphoshikimate + phosphoenolpyruvate = 5-O-(1-carboxyvinyl)-3-phosphoshikimate + phosphate [RHEA:21256]
Step 7 of 7: chorismate synthase (EC 4.2.3.5). Genes: AURANDRAFT_28035 (F0YC54)
  5-O-(1-carboxyvinyl)-3-phosphoshikimate = chorismate + phosphate [RHEA:21020]

Pathway: chorismate biosynthesis (metabolic intermediate biosynthesis) in Aureococcus anophagefferens.
